Organism: Clavibacter zhangzhiyongii. Proteins placed by automatic annotation (unreviewed entries).

Sub-pathway: L-tryptophan from chorismate
Step 1 of 5: anthranilate synthase (EC 4.1.3.27). Genes: trpE (H9X71_08880, A0A7L7YZ85)
  chorismate + L-glutamine = anthranilate + pyruvate + L-glutamate + H(+) [RHEA:21732]
Step 2 of 5: anthranilate phosphoribosyltransferase (EC 2.4.2.18). Genes: trpD (H9X71_09230, A0A7L7YZC9)
  N-(5-phospho-beta-D-ribosyl)anthranilate + diphosphate = 5-phospho-alpha-D-ribose 1-diphosphate + anthranilate [RHEA:11768]
Step 4 of 5: indole-3-glycerol-phosphate synthase (EC 4.1.1.48). Genes: trpC (H9X71_08865, A0A7L7YZ78)
  1-(2-carboxyphenylamino)-1-deoxy-D-ribulose 5-phosphate + H(+) = (1S,2R)-1-C-(indol-3-yl)glycerol 3-phosphate + CO2 + H2O [RHEA:23476]
Step 5 of 5: tryptophan synthase (EC 4.2.1.20). Genes: trpB (H9X71_08860, A0A7L7YZ46), trpA (H9X71_08855, A0A7L7YZA2)
  (1S,2R)-1-C-(indol-3-yl)glycerol 3-phosphate + L-serine = D-glyceraldehyde 3-phosphate + L-tryptophan + H2O [RHEA:10532]

Pathway: L-tryptophan biosynthesis (amino-acid biosynthesis) in Clavibacter zhangzhiyongii.
